One subsystem of AGORA2 Neisseria sicca VK64, a genome-scale metabolic model of Neisseria sicca VK64, version 2.01: 10 reactions and 8 genes.
Reactions are grouped by the subsystem they have in other AGORA2 strains.

1. 3,4-Dihydroxy-2-butanone-4-phosphate synthase, EC 4.1.99.12
   D-ribulose 5-phosphate(2-) => 3,4-dihydroxy-2-butanone 4-phosphate + Formate + H+  (cytoplasm)
   Genes: (HMPREF1051_RS02480 or HMPREF1051_RS10090) and HMPREF1051_RS10090

2. riboflavin synthase, EC 2.5.1.9
   4-(1-D-Ribitylamino)-5-aminouracil + 3,4-dihydroxy-2-butanone 4-phosphate => 6,7-Dimethyl-8-(1-D-ribityl)lumazine + 2 H2O + phosphate  (cytoplasm)
   Genes: HMPREF1051_RS05450

3. riboflavin synthase, EC 2.5.1.9
   2 6,7-Dimethyl-8-(1-D-ribityl)lumazine => 4-(1-D-Ribitylamino)-5-aminouracil + Riboflavin  (cytoplasm)
   Genes: HMPREF1051_RS09690

4. Riboflavin Kinase, EC 2.7.1.26
   ATP + Riboflavin => ADP + FMN + H+  (cytoplasm)
   Genes: HMPREF1051_RS10345 and HMPREF1051_RS10345

5. FMN Adenylyltransferase, EC 2.7.7.2
   ATP + FMN + H+ => FAD + Diphosphate  (cytoplasm)
   Genes: HMPREF1051_RS10345 and HMPREF1051_RS10345

6. GTP cyclohydrolase II, EC 3.5.4.25
   GTP + 3 H2O => 2,5-Diamino-6-hydroxy-4-(5-phosphoribosylamino)-pyrimidine + Formate + 2 H+ + Diphosphate  (cytoplasm)
   Genes: HMPREF1051_RS10090 or HMPREF1051_RS02480

7. diaminohydroxyphosphoribosylaminopyrimidine deaminase, EC 3.5.4.26
   2,5-Diamino-6-hydroxy-4-(5-phosphoribosylamino)-pyrimidine + H2O + H+ => 5-Amino-6-(5-phosphoribosylamino)uracil + Ammonium  (cytoplasm)
   Genes: HMPREF1051_RS12140 and HMPREF1051_RS12140

8. 5-amino-6-(5-phosphoribosylamino)uracil reductase, EC 1.1.1.193
   5-Amino-6-(5-phosphoribosylamino)uracil + H+ + NADPH => 5-Amino-6-(5-phosphoribitylamino)uracil + NADP+  (cytoplasm)
   Genes: HMPREF1051_RS12140

9. pyrimidine phosphatase, EC 3.1.3.-
   5-Amino-6-(5-phosphoribitylamino)uracil + H2O => 4-(1-D-Ribitylamino)-5-aminouracil + phosphate  (cytoplasm)

10. GTP diphosphokinase, EC 2.7.6.5
   ATP + GTP => AMP + Guanosine 3-diphosphate 5-triphosphate + H+  (cytoplasm)
   Genes: HMPREF1051_RS02030 or HMPREF1051_RS03475

Subsystem: Vitamin B2 metabolism